Carbon metabolism in Ogataea polymorpha
Subsystem of HOMOLOGY (hanpo-GEM), a genome-scale metabolic model of Ogataea polymorpha. It holds 92 reactions and 76 genes.

1. acetyl-CoA synthetase (r_0112), EC 6.2.1.1
   acetate + ATP + CoA → acetyl-CoA + AMP + diphosphate  (cytoplasm)
   Genes: Hanpo2_15301 or Hanpo2_15387 or Hanpo2_15301 or Hanpo2_15387
   Note: Included by getModelFromHomology

2. acetyl-CoA C-acetyltransferase (r_0103), EC 2.3.1.9
   2 acetyl-CoA ⇌ acetoacetyl-CoA + CoA  (cytoplasm)
   Genes: Hanpo2_16634
   Note: Included by getModelFromHomology

3. malate synthase (r_0716), EC 2.3.3.9
   acetyl-CoA + glyoxylate + H2O → (S)-malate + CoA + H+  (cytoplasm)
   Genes: Hanpo2_98584 or Hanpo2_98584
   Note: Included by getModelFromHomology

4. fumarase, cytoplasmic (r_0452), EC 4.2.1.2
   fumarate + H2O ⇌ (S)-malate  (cytoplasm)
   Genes: Hanpo2_16971
   Note: Included by getModelFromHomology

5. malate dehydrogenase, cytoplasmic (r_0714), EC 1.1.1.37
   (S)-malate + NAD ⇌ H+ + NADH + oxaloacetate  (cytoplasm)
   Genes: Hanpo2_16957 or Hanpo2_83598
   Note: Included by getModelFromHomology

6. aspartate transaminase (r_0216), EC 2.6.1.1
   2-oxoglutarate + L-aspartate ⇌ L-glutamate + oxaloacetate  (cytoplasm)
   Genes: Hanpo2_15884 or Hanpo2_96725
   Note: Included by getModelFromHomology

7. phosphoserine transaminase (r_0918), EC 2.6.1.52
   3-phospho-hydroxypyruvate + L-glutamate → 2-oxoglutarate + 3-phospho-serine  (cytoplasm)
   Genes: Hanpo2_87507
   Note: Included by getModelFromHomology

8. isocitrate dehydrogenase (NADP) (r_0659), EC 1.1.1.42
   isocitrate + NADP(+) ⇌ 2-oxoglutarate + CO2 + NADPH  (cytoplasm)
   Genes: Hanpo2_16487 or Hanpo2_75230
   Note: Included by getModelFromHomology

9. L-erythro-4-hydroxyglutamate:2-oxoglutarate aminotransferase (r_0681), EC 2.6.1.1
   2-oxoglutarate + erythro-4-hydroxy-L-glutamic acid → 4-hydroxy-2-oxoglutarate + L-glutamate  (cytoplasm)
   Genes: Hanpo2_15884 or Hanpo2_96725
   Note: Included by getModelFromHomology

10. phosphoserine phosphatase (L-serine) (r_0917), EC 3.1.3.3
   3-phospho-serine + H2O → L-serine + phosphate  (cytoplasm)
   Genes: Hanpo2_15453
   Note: Included by getModelFromHomology

11. glycine hydroxymethyltransferase (r_0502), EC 2.1.2.1
   L-serine + THF ⇌ 5,10-methylenetetrahydrofolate + H2O + L-glycine  (cytoplasm)
   Genes: Hanpo2_16103 or Hanpo2_24994
   Note: Included by getModelFromHomology

12. 5,10-methylenetetrahydrofolate reductase (NADPH) (r_0080), EC 1.5.1.20
   5,10-methylenetetrahydrofolate + 2 H+ + NADPH → 5-methyltetrahydrofolate + NADP(+)  (cytoplasm)
   Genes: Hanpo2_91824 or Hanpo2_17575
   Note: Included by getModelFromHomology

13. glucose 6-phosphate dehydrogenase (r_0466), EC 1.1.1.49
   D-glucose 6-phosphate + NADP(+) → 6-O-phosphono-D-glucono-1,5-lactone + H+ + NADPH  (cytoplasm)
   Genes: Hanpo2_16324
   Note: Included by getModelFromHomology

14. 6-phosphogluconolactonase (r_0091), EC 3.1.1.31
   6-O-phosphono-D-glucono-1,5-lactone + H2O → 6-phospho-D-gluconate + H+  (cytoplasm)
   Genes: Hanpo2_91784 or Hanpo2_91784
   Note: Included by getModelFromHomology

15. phosphogluconate dehydrogenase (r_0889), EC 1.1.1.44
   6-phospho-D-gluconate + NADP(+) → CO2 + D-ribulose 5-phosphate + NADPH  (cytoplasm)
   Genes: Hanpo2_17455 or Hanpo2_17455
   Note: Included by getModelFromHomology

16. ribose-5-phosphate isomerase (r_0982), EC 5.3.1.6
   D-ribulose 5-phosphate ⇌ ribose-5-phosphate  (cytoplasm)
   Genes: Hanpo2_15401 or Hanpo2_6412
   Note: Included by getModelFromHomology

17. phosphoribosylpyrophosphate synthetase (r_0916), EC 2.7.6.1
   ATP + ribose-5-phosphate → AMP + H+ + PRPP  (cytoplasm)
   Genes: Hanpo2_101532 or Hanpo2_82340 or (Hanpo2_91557 and Hanpo2_81312) or Hanpo2_82340 or Hanpo2_91557 or Hanpo2_101532 or Hanpo2_82340 or (Hanpo2_91557 and Hanpo2_81312) or Hanpo2_82340 or Hanpo2_101532 or Hanpo2_82340 or (Hanpo2_91557 and Hanpo2_81312) or Hanpo2_82340 or Hanpo2_91557 or Hanpo2_81312 or Hanpo2_82340 or (Hanpo2_91557 and Hanpo2_91557) or Hanpo2_81312 or Hanpo2_82340 or (Hanpo2_91557 and Hanpo2_91557)
   Note: Included by getModelFromHomology

18. transketolase 1 (r_1049), EC 2.2.1.1
   D-xylulose 5-phosphate + ribose-5-phosphate ⇌ glyceraldehyde 3-phosphate + sedoheptulose 7-phosphate  (cytoplasm)
   Genes: Hanpo2_103232 or Hanpo2_16032 or Hanpo2_103232 or Hanpo2_16032 or Hanpo2_95557
   Note: Included by getModelFromHomology

19. fructose-bisphosphate aldolase (r_0450), EC 4.1.2.13
   D-fructose 1,6-bisphosphate ⇌ dihydroxyacetone phosphate + glyceraldehyde 3-phosphate  (cytoplasm)
   Genes: Hanpo2_100096
   Note: Included by getModelFromHomology

20. D-fructose 1-phosphate D-glyceraldehyde-3-phosphate-lyase (r_0322), EC 4.1.2.13
   D-fructose 1-phosphate ⇌ D-glyceraldehyde + dihydroxyacetone phosphate  (cytoplasm)
   Genes: Hanpo2_100096
   Note: Included by getModelFromHomology

21. sedoheptulose 1,7-bisphosphate D-glyceraldehyde-3-phosphate-lyase (r_0990), EC 4.1.2.13
   sedoheptulose 1,7-bisphosphate ⇌ D-erythrose 4-phosphate + dihydroxyacetone phosphate  (cytoplasm)
   Genes: Hanpo2_100096
   Note: Included by getModelFromHomology

22. transaldolase (r_1048), EC 2.2.1.2
   glyceraldehyde 3-phosphate + sedoheptulose 7-phosphate ⇌ D-erythrose 4-phosphate + D-fructose 6-phosphate  (cytoplasm)
   Genes: Hanpo2_17502 or Hanpo2_17504 or Hanpo2_17502 or Hanpo2_17504
   Note: Included by getModelFromHomology

23. transketolase 2 (r_1050), EC 2.2.1.1
   D-erythrose 4-phosphate + D-xylulose 5-phosphate ⇌ D-fructose 6-phosphate + glyceraldehyde 3-phosphate  (cytoplasm)
   Genes: Hanpo2_103232 or Hanpo2_16032 or Hanpo2_103232 or Hanpo2_16032 or Hanpo2_95557
   Note: Included by getModelFromHomology

24. glucose-6-phosphate isomerase (r_0467), EC 5.3.1.9
   D-glucose 6-phosphate ⇌ D-fructose 6-phosphate  (cytoplasm)
   Genes: Hanpo2_15567
   Note: Included by getModelFromHomology

25. phosphofructokinase (r_0886), EC 2.7.1.11
   ATP + D-fructose 6-phosphate → ADP + D-fructose 1,6-bisphosphate + H+  (cytoplasm)
   Genes: Hanpo2_15722 or Hanpo2_16992 or Hanpo2_15722 or (Hanpo2_16992 and Hanpo2_15722) or Hanpo2_16992
   Note: Included by getModelFromHomology

26. fructose-bisphosphatase (r_0449), EC 3.1.3.11
   D-fructose 1,6-bisphosphate + H2O → D-fructose 6-phosphate + phosphate  (cytoplasm)
   Genes: Hanpo2_16585
   Note: Included by getModelFromHomology

27. glyceraldehyde-3-phosphate dehydrogenase (r_0486), EC 1.2.1.12
   glyceraldehyde 3-phosphate + NAD + phosphate ⇌ 1,3-bisphospho-D-glycerate + H+ + NADH  (cytoplasm)
   Genes: Hanpo2_89929 or Hanpo2_89929 or Hanpo2_89929
   Note: Included by getModelFromHomology

28. diphosphoglyceromutase (r_0356), EC 5.4.2.11
   1,3-bisphospho-D-glycerate ⇌ 2,3-bisphospho-D-glyceric acid + H+  (cytoplasm)
   Genes: Hanpo2_11645 or Hanpo2_82924
   Note: Included by getModelFromHomology

29. phosphoglycerate kinase (r_0892), EC 2.7.2.3
   1,3-bisphospho-D-glycerate + ADP ⇌ 3-phosphonato-D-glycerate(3-) + ATP  (cytoplasm)
   Genes: Hanpo2_102344
   Note: Included by getModelFromHomology

30. phosphoglycerate dehydrogenase (r_0891), EC 1.1.1.399, 1.1.1.95
   3-phosphonato-D-glycerate(3-) + NAD → 3-phospho-hydroxypyruvate + H+ + NADH  (cytoplasm)
   Genes: Hanpo2_17060 or Hanpo2_17060
   Note: Included by getModelFromHomology

31. phosphoglycerate mutase (r_0893), EC 5.4.2.11
   3-phosphonato-D-glycerate(3-) ⇌ 2-phospho-D-glyceric acid  (cytoplasm)
   Genes: Hanpo2_11645 or Hanpo2_82924
   Note: Included by getModelFromHomology

32. enolase (r_0366), EC 4.2.1.11
   2-phospho-D-glyceric acid ⇌ H2O + phosphoenolpyruvate  (cytoplasm)
   Genes: Hanpo2_25347 or Hanpo2_25347 or Hanpo2_25347 or Hanpo2_25347 or Hanpo2_25347
   Note: Included by getModelFromHomology

33. pyruvate kinase (r_0962), EC 2.7.1.40
   ADP + H+ + phosphoenolpyruvate → ATP + pyruvate  (cytoplasm)
   Genes: Hanpo2_15725 or Hanpo2_15725
   Note: Included by getModelFromHomology

34. pyruvate carboxylase (r_0958), EC 6.4.1.1
   ATP + bicarbonate + pyruvate → ADP + H+ + oxaloacetate + phosphate  (cytoplasm)
   Genes: Hanpo2_87688 or Hanpo2_87688
   Note: Included by getModelFromHomology

35. phosphoenolpyruvate carboxykinase (r_0884), EC 4.1.1.49
   ATP + oxaloacetate → ADP + CO2 + phosphoenolpyruvate  (cytoplasm)
   Genes: Hanpo2_9224
   Note: Included by getModelFromHomology

36. triose-phosphate isomerase (r_1054), EC 5.3.1.1
   dihydroxyacetone phosphate ⇌ glyceraldehyde 3-phosphate  (cytoplasm)
   Genes: Hanpo2_44849
   Note: Included by getModelFromHomology

37. phosphofructokinase (s7p) (r_0887), EC 2.7.1.11
   ATP + sedoheptulose 7-phosphate → ADP + H+ + sedoheptulose 1,7-bisphosphate  (cytoplasm)
   Genes: Hanpo2_15722 or Hanpo2_16992 or Hanpo2_15722 or (Hanpo2_16992 and Hanpo2_15722) or Hanpo2_16992
   Note: Included by getModelFromHomology

38. sedoheptulose bisphosphatase (r_2126), EC 3.1.3.37
   sedoheptulose 1,7-bisphosphate → phosphate + sedoheptulose 7-phosphate  (cytoplasm)
   Genes: Hanpo2_98346
   Note: Included by getModelFromHomology

39. ribulose 5-phosphate 3-epimerase (r_0984), EC 5.1.3.1
   D-ribulose 5-phosphate ⇌ D-xylulose 5-phosphate  (cytoplasm)
   Genes: Hanpo2_48948
   Note: Included by getModelFromHomology

40. isocitrate dehydrogenase (NADP) (r_0659_rhto), EC 1.1.1.42
   isocitrate + NADP(+) → 2-oxoglutarate + CO2 + NADPH  (cytoplasm)
   Note: Included by getModelFromHomology Closed in the default model.

41. acetyl-CoA C-acetyltransferase (r_0103_rhto), EC 2.3.1.9
   2 acetyl-CoA → acetoacetyl-CoA + CoA  (cytoplasm)
   Note: Included by getModelFromHomology Closed in the default model.

42. acetyl-CoA synthetase (r_0113), EC 6.2.1.1
   acetate + ATP + CoA → acetyl-CoA + AMP + diphosphate  (mitochondrion)
   Genes: Hanpo2_15301 or Hanpo2_15387
   Note: Included by getModelFromHomology

43. acetyl-CoA C-acetyltransferase (r_0104), EC 2.3.1.9
   2 acetyl-CoA ⇌ acetoacetyl-CoA + CoA  (mitochondrion)
   Genes: Hanpo2_16634
   Note: Included by getModelFromHomology

44. citrate synthase (r_0300), EC 2.3.3.1
   acetyl-CoA + H2O + oxaloacetate → citrate + CoA + H+  (mitochondrion)
   Genes: Hanpo2_16058 or Hanpo2_16058
   Note: Included by getModelFromHomology

45. citrate to cis-aconitate(3-) (r_0302), EC 4.2.1.3
   citrate ⇌ cis-aconitate + H2O  (mitochondrion)
   Genes: Hanpo2_17490 or Hanpo2_86856
   Note: Included by getModelFromHomology

46. cis-aconitate(3-) to isocitrate (r_0280), EC 4.2.1.3
   cis-aconitate + H2O ⇌ isocitrate  (mitochondrion)
   Genes: Hanpo2_17490 or Hanpo2_86856
   Note: Included by getModelFromHomology

47. isocitrate dehydrogenase (NAD+) (r_0658), EC 1.1.1.41
   isocitrate + NAD → 2-oxoglutarate + CO2 + NADH  (mitochondrion)
   Genes: Hanpo2_48849 or (Hanpo2_92893 and Hanpo2_48849) or Hanpo2_92893
   Note: Included by getModelFromHomology

48. L-alanine transaminase (r_0674), EC 2.6.1.2
   2-oxoglutarate + L-alanine ⇌ L-glutamate + pyruvate  (mitochondrion)
   Genes: Hanpo2_13274
   Note: Included by getModelFromHomology

49. aspartate transaminase (r_0217), EC 2.6.1.1
   L-glutamate + oxaloacetate → 2-oxoglutarate + L-aspartate  (mitochondrion)
   Note: Included by getModelFromHomology Closed in the default model.

50. oxoglutarate dehydrogenase (lipoamide) (r_0832), EC 1.2.4.2, 1.8.1.4, 2.3.1.61
   2-oxoglutarate + H+ + lipoamide → CO2 + S(8)-succinyldihydrolipoamide  (mitochondrion)
   Genes: Hanpo2_17478 and Hanpo2_91309 and Hanpo2_17421
   Note: Included by getModelFromHomology

51. oxoglutarate dehydrogenase (dihydrolipoamide S-succinyltransferase) (r_0831), EC 1.2.4.2, 1.8.1.4, 2.3.1.61
   CoA + S(8)-succinyldihydrolipoamide → dihydrolipoamide + succinyl-CoA  (mitochondrion)
   Genes: Hanpo2_17478 and Hanpo2_91309 and Hanpo2_17421
   Note: Included by getModelFromHomology

52. glycine-cleavage complex (lipoamide) (r_0505), EC 1.2.4.2, 1.4.4.2, 1.8.1.4, 2.1.2.10, 2.3.1.61
   dihydrolipoamide + NAD → H+ + lipoamide + NADH  (mitochondrion)
   Genes: Hanpo2_17478 and Hanpo2_91309 and Hanpo2_17421
   Note: Included by getModelFromHomology

53. succinate-CoA ligase (ADP-forming) (r_1022), EC 6.2.1.5
   ADP + phosphate + succinyl-CoA → ATP + CoA + succinate  (mitochondrion)
   Genes: Hanpo2_17475 and Hanpo2_52668
   Note: Included by getModelFromHomology

54. L-erythro-4-hydroxyglutamate:2-oxoglutarate aminotransferase (r_0682), EC 2.6.1.1
   2-oxoglutarate + erythro-4-hydroxy-L-glutamic acid → L-glutamate + 4-hydroxy-2-oxoglutarate  (mitochondrion)
   Note: Included by getModelFromHomology Closed in the default model.

55. pyruvate dehydrogenase (r_0961), EC 1.2.4.1, 1.8.1.4, 2.3.1.12
   CoA + NAD + pyruvate → acetyl-CoA + CO2 + NADH  (mitochondrion)
   Genes: Hanpo2_15670 and Hanpo2_16822 and Hanpo2_91309 and Hanpo2_16409 and Hanpo2_15951
   Note: Included by getModelFromHomology

56. acetyl-CoA C-acetyltransferase (r_0104_rhto), EC 2.3.1.9
   2 acetyl-CoA → acetoacetyl-CoA + CoA  (mitochondrion)
   Note: Included by getModelFromHomology Closed in the default model.

57. isocitrate dehydrogenase (r_2131), EC 1.1.1.42
   isocitrate + NADP(+) → 2-oxoglutarate + CO2 + NADPH  (mitochondrion)
   Genes: Hanpo2_16487 or Hanpo2_75230
   Note: Included by getModelFromHomology

58. acetyl-CoA synthetase nuclear (r_0114), EC 6.2.1.1
   acetate + ATP + CoA → acetyl-CoA + AMP + diphosphate  (nucleus)
   Genes: Hanpo2_15301 or Hanpo2_15387
   Note: Included by getModelFromHomology

59. aldehyde dehydrogenase (2-methylbutanol, NAD) (r_0166), EC 1.1.1.-, 1.1.1.1, 1.1.1.284
   2-methylbutanal + H+ + NADH → 2-methylbutanol + NAD  (cytoplasm)
   Genes: Hanpo2_15412 or Hanpo2_82460 or Hanpo2_97210 or Hanpo2_15412 or Hanpo2_82460
   Note: Included by getModelFromHomology

60. aldehyde dehydrogenase (2-phenylethanol, NAD) (r_0169), EC 1.1.1.-, 1.1.1.1, 1.1.1.284
   H+ + NADH + phenylacetaldehyde → 2-phenylethanol + NAD  (cytoplasm)
   Genes: Hanpo2_15412 or Hanpo2_82460 or Hanpo2_97210 or Hanpo2_15412 or Hanpo2_82460
   Note: Included by getModelFromHomology

61. aldehyde dehydrogenase (isoamyl alcohol, NAD) (r_0179), EC 1.1.1.-, 1.1.1.1, 1.1.1.284
   3-methylbutanal + H+ + NADH → isoamylol + NAD  (cytoplasm)
   Genes: Hanpo2_15412 or Hanpo2_82460 or Hanpo2_97210 or Hanpo2_15412 or Hanpo2_82460
   Note: Included by getModelFromHomology

62. aldehyde dehydrogenase (isobutyl alcohol, NAD) (r_0182), EC 1.1.1.-, 1.1.1.1, 1.1.1.284
   H+ + isobutyraldehyde + NADH → isobutanol + NAD  (cytoplasm)
   Genes: Hanpo2_15412 or Hanpo2_82460 or Hanpo2_97210 or Hanpo2_15412 or Hanpo2_82460
   Note: Included by getModelFromHomology

63. aldehyde dehydrogenase (tryptophol, NAD) (r_0186), EC 1.1.1.-, 1.1.1.1, 1.1.1.284
   H+ + indol-3-ylacetaldehyde + NADH → NAD + tryptophol  (cytoplasm)
   Genes: Hanpo2_15412 or Hanpo2_82460 or Hanpo2_97210 or Hanpo2_15412 or Hanpo2_82460
   Note: Included by getModelFromHomology

64. catalase (r_0255), EC 1.11.1.6
   2 hydrogen peroxide → 2 H2O + oxygen  (cytoplasm)
   Genes: Hanpo2_95533
   Note: Included by getModelFromHomology

65. catalase (r_0256), EC 1.11.1.6
   2 hydrogen peroxide → 2 H2O + oxygen  (peroxisome)
   Genes: Hanpo2_95533
   Note: Included by getModelFromHomology

66. citrate to cis-aconitate(3-), cytoplasmic (r_0303), EC 4.2.1.3
   citrate ⇌ cis-aconitate + H2O  (cytoplasm)
   Genes: Hanpo2_17490 or Hanpo2_86856
   Note: Included by getModelFromHomology

67. cis-aconitate(3-) to isocitrate (r_2305), EC 4.2.1.3
   cis-aconitate + H2O ⇌ isocitrate  (cytoplasm)
   Genes: Hanpo2_17490 or Hanpo2_86856
   Note: Included by getModelFromHomology

68. isocitrate lyase (r_0662), EC 4.1.3.1, 4.1.3.30
   isocitrate → glyoxylate + succinate  (cytoplasm)
   Genes: Hanpo2_17519
   Note: Included by getModelFromHomology

69. alanine glyoxylate aminotransferase (r_0156), EC 2.6.1.44
   glyoxylate + L-alanine → L-glycine + pyruvate  (cytoplasm)
   Genes: Hanpo2_99179
   Note: Included by getModelFromHomology

70. dihydroxyacetone kinase (r_0354), EC 2.7.1.28, 2.7.1.29
   ATP + glycerone → ADP + dihydroxyacetone phosphate + H+  (cytoplasm)
   Genes: Hanpo2_100799 or Hanpo2_100799
   Note: Included by getModelFromHomology

71. fumarase (r_0451), EC 4.2.1.2
   fumarate + H2O ⇌ (S)-malate  (mitochondrion)
   Genes: Hanpo2_16971
   Note: Included by getModelFromHomology

72. malate dehydrogenase (r_0713), EC 1.1.1.37
   (S)-malate + NAD ⇌ H+ + NADH + oxaloacetate  (mitochondrion)
   Genes: Hanpo2_16957 or Hanpo2_83598
   Note: Included by getModelFromHomology

73. 2-methylcitrate synthase (r_0028), EC 2.3.3.1
   H2O + oxaloacetate + propionyl-CoA → 2-methylcitrate + CoA + H+  (mitochondrion)
   Genes: Hanpo2_16058
   Note: Included by getModelFromHomology

74. malic enzyme (NAD) (r_0718), EC 1.1.1.38
   (S)-malate + NAD → CO2 + NADH + pyruvate  (mitochondrion)
   Genes: Hanpo2_16261
   Note: Included by getModelFromHomology

75. malic enzyme (NADP) (r_0719), EC 1.1.1.38
   (S)-malate + NADP(+) → CO2 + NADPH + pyruvate  (mitochondrion)
   Genes: Hanpo2_16261
   Note: Included by getModelFromHomology

76. glycine hydroxymethyltransferase (r_0503), EC 2.1.2.1
   L-serine + THF ⇌ 5,10-methylenetetrahydrofolate + H2O + L-glycine  (mitochondrion)
   Genes: Hanpo2_16103 or Hanpo2_24994
   Note: Included by getModelFromHomology

77. hexokinase (D-fructose:ATP) (r_0533), EC 2.7.1.1
   ATP + D-fructose → ADP + D-fructose 6-phosphate + H+  (cytoplasm)
   Genes: Hanpo2_51058 or Hanpo2_51058
   Note: Included by getModelFromHomology

78. hexokinase (D-glucose:ATP) (r_0534), EC 2.7.1.1, 2.7.1.2
   ATP + D-glucose → ADP + D-glucose 6-phosphate + H+  (cytoplasm)
   Genes: Hanpo2_99403 or Hanpo2_51058 or Hanpo2_51058
   Note: Included by getModelFromHomology

79. hexokinase (D-mannose:ATP) (r_0535), EC 2.7.1.1
   ATP + D-mannose → ADP + D-mannose 6-phosphate + H+  (cytoplasm)
   Genes: Hanpo2_51058 or Hanpo2_51058
   Note: Included by getModelFromHomology

80. isocitrate dehydrogenase (NADP+), peroxisomal (r_0661), EC 1.1.1.42
   isocitrate + NADP(+) → 2-oxoglutarate + CO2 + NADPH  (peroxisome)
   Genes: Hanpo2_16487 or Hanpo2_75230
   Note: Included by getModelFromHomology

81. aspartate transaminase (r_0218), EC 2.6.1.1
   2-oxoglutarate + L-aspartate ⇌ L-glutamate + oxaloacetate  (peroxisome)
   Genes: Hanpo2_15884 or Hanpo2_96725
   Note: Included by getModelFromHomology

82. tyrosine transaminase (r_1065), EC 2.6.1.1
   3-(4-hydroxyphenyl)pyruvate + L-glutamate → 2-oxoglutarate + L-tyrosine  (peroxisome)
   Genes: Hanpo2_15884 or Hanpo2_96725
   Note: Included by getModelFromHomology

83. L-erythro-4-hydroxyglutamate:2-oxoglutarate aminotransferase (r_0683), EC 2.6.1.1
   2-oxoglutarate + erythro-4-hydroxy-L-glutamic acid → 4-hydroxy-2-oxoglutarate + L-glutamate  (peroxisome)
   Genes: Hanpo2_15884 or Hanpo2_96725
   Note: Included by getModelFromHomology

84. citrate synthase, peroxisomal (r_0301), EC 2.3.3.16
   acetyl-CoA + H2O + oxaloacetate → citrate + CoA + H+  (peroxisome)
   Genes: Hanpo2_16058
   Note: Included by getModelFromHomology

85. malate dehydrogenase, peroxisomal (r_0715), EC 1.1.1.37
   (S)-malate + NAD ⇌ H+ + NADH + oxaloacetate  (peroxisome)
   Genes: Hanpo2_16957 or Hanpo2_83598
   Note: Included by getModelFromHomology

86. itaconate-CoA ligase (ADP-forming) (r_0668), EC 6.2.1.5
   ATP + CoA + itaconate ⇌ ADP + itaconyl-CoA + phosphate  (mitochondrion)
   Genes: Hanpo2_17475 and Hanpo2_52668
   Note: Included by getModelFromHomology

87. L-threonine deaminase (r_0693), EC 4.3.1.19
   L-threonine → 2-oxobutanoate + ammonium  (mitochondrion)
   Genes: Hanpo2_15860
   Note: Included by getModelFromHomology

88. malate synthase (r_0717), EC 2.3.3.9
   acetyl-CoA + glyoxylate + H2O → (S)-malate + CoA + H+  (peroxisome)
   Genes: Hanpo2_98584
   Note: Included by getModelFromHomology

89. methylisocitrate lyase (r_0734), EC 4.1.3.30
   (2S,3R)-3-hydroxybutane-1,2,3-tricarboxylic acid → pyruvate + succinate  (mitochondrion)
   Genes: Hanpo2_17519
   Note: Included by getModelFromHomology

90. formaldehyde dehydrogenase (r_0443), EC 1.1.1.-, 1.1.1.1, 1.1.1.284
   formaldehyde + glutathione + NAD → H+ + NADH + S-formylglutathione  (cytoplasm)
   Genes: Hanpo2_97210
   Note: Included by getModelFromHomology

91. S-formylglutathione hydralase (r_0987), EC 3.1.2.12
   H2O + S-formylglutathione ⇌ formate + glutathione + H+  (cytoplasm)
   Genes: Hanpo2_16581
   Note: Included by getModelFromHomology

92. formate dehydrogenase (r_0445), EC 1.2.1.2
   formate + NAD → CO2 + NADH  (cytoplasm)
   Genes: Hanpo2_80896
   Note: Included by getModelFromHomology

Genes: Hanpo2_16058, Hanpo2_91824, Hanpo2_17575, Hanpo2_91784, Hanpo2_16634, Hanpo2_15301, Hanpo2_15387, Hanpo2_99179, Hanpo2_15412, Hanpo2_82460, Hanpo2_97210, Hanpo2_15884, Hanpo2_96725, Hanpo2_95533, Hanpo2_17490, Hanpo2_86856, Hanpo2_100096, Hanpo2_100799, Hanpo2_11645, Hanpo2_82924, Hanpo2_25347, Hanpo2_80896, Hanpo2_16585, Hanpo2_16971, Hanpo2_16324, Hanpo2_15567, Hanpo2_89929, Hanpo2_16103, Hanpo2_24994, Hanpo2_17478, Hanpo2_91309, Hanpo2_17421, Hanpo2_51058, Hanpo2_99403, Hanpo2_48849, Hanpo2_92893, Hanpo2_16487, Hanpo2_75230, Hanpo2_17519, Hanpo2_17475, Hanpo2_52668, Hanpo2_13274, Hanpo2_15860, Hanpo2_16957, Hanpo2_83598, Hanpo2_98584, Hanpo2_16261, Hanpo2_9224, Hanpo2_15722, Hanpo2_16992, Hanpo2_17455, Hanpo2_17060, Hanpo2_102344, Hanpo2_101532, Hanpo2_82340, Hanpo2_91557, Hanpo2_81312, Hanpo2_15453, Hanpo2_87507, Hanpo2_87688, Hanpo2_15670, Hanpo2_16822, Hanpo2_16409, Hanpo2_15951, Hanpo2_15725, Hanpo2_15401, Hanpo2_6412, Hanpo2_48948, Hanpo2_16581, Hanpo2_17502, Hanpo2_17504, Hanpo2_103232, Hanpo2_16032, Hanpo2_95557, Hanpo2_44849, Hanpo2_98346